# Glycerophospholipid metabolism - Thermoanaerobacterium xylanolyticum
KEGG pathway txy00564
Organism: Thermoanaerobacterium xylanolyticum (Prokaryotes > Bacteria > Clostridia > Thermoanaerobacterium)
Genes are placed on KEGG's reference pathway by orthology. The organism may not use every step.
Class: Metabolism > Lipid metabolism

Reactions:
* Phosphatidate => CDP-diacylglycerol. CTP + Phosphatidate <=> Diphosphate + CDP-diacylglycerol (R01799, EC 2.7.7.41). Catalysed by phosphatidate cytidylyltransferase: Thexy_1296.
* 1,2-Diacyl-sn-glycerol => Phosphatidate. ATP + 1,2-Diacyl-sn-glycerol <=> ADP + Phosphatidate (R02240, EC 2.7.1.107). Catalysed by diacylglycerol kinase (ATP): Thexy_1499.
* sn-Glycero-3-phosphocholine => sn-Glycerol 3-phosphate + Choline. sn-Glycero-3-phosphocholine + H2O <=> Choline + sn-Glycerol 3-phosphate (R01030, EC 3.1.4.46). Catalysed by glycerophosphoryl diester phosphodiesterase: Thexy_1094.
* sn-Glycerol 3-phosphate <=> Glycerone phosphate. sn-Glycerol 3-phosphate + NAD+ <=> Glycerone phosphate + NADH + H+ (R00842, EC 1.1.1.94). Catalysed by glycerol-3-phosphate dehydrogenase (NAD(P)+): Thexy_1090.
* 1-Acyl-sn-glycerol 3-phosphate => Phosphatidate. Phosphatidate + CoA <=> 1-Acyl-sn-glycerol 3-phosphate + Acyl-CoA (R02241, EC 2.3.1.51). Catalysed by 1-acyl-sn-glycerol-3-phosphate acyltransferase: Thexy_0391, Thexy_1237.
* Glycerone phosphate => sn-Glycerol 1-phosphate. sn-Glycerol 1-phosphate + NAD+ <=> Glycerone phosphate + NADH + H+ (R05679, EC 1.1.1.261). Catalysed by glycerol-1-phosphate dehydrogenase [NAD(P)+]: Thexy_0559.
* 2,3-Bis-(O-geranylgeranyl)-sn-glycerol 1-phosphate => 2,3-Bis-(O-phytanyl)-sn-glycerol 1-phosphate. 2,3-Bis-(O-phytanyl)-sn-glycerol 1-phosphate + 8 NAD+ <=> 2,3-Bis-(O-geranylgeranyl)-sn-glycerol 1-phosphate + 8 NADH + 8 H+ (R10325, EC 1.3.1.101). Catalysed by digeranylgeranylglycerophospholipid reductase: Thexy_2059.
* 2,3-Bis-(O-geranylgeranyl)-sn-glycerol 1-phosphate => 2,3-Bis-(O-phytanyl)-sn-glycerol 1-phosphate. 2,3-Bis-(O-phytanyl)-sn-glycerol 1-phosphate + 8 NADP+ <=> 2,3-Bis-(O-geranylgeranyl)-sn-glycerol 1-phosphate + 8 NADPH + 8 H+ (R10326, EC 1.3.1.101). Catalysed by digeranylgeranylglycerophospholipid reductase: Thexy_2059.
* 2,3-Bis-(O-geranylgeranyl)-sn-glycerol 1-phosphate => 2,3-Bis-(O-phytanyl)-sn-glycerol 1-phosphate. 2,3-Bis-(O-phytanyl)-sn-glycerol 1-phosphate + Acceptor <=> 2,3-Bis-(O-geranylgeranyl)-sn-glycerol 1-phosphate + Reduced acceptor (R10331, EC 1.3.7.11). Catalysed by digeranylgeranylglycerophospholipid reductase: Thexy_2059.
* Glycerone phosphate => sn-Glycerol 1-phosphate. sn-Glycerol 1-phosphate + NADP+ <=> Glycerone phosphate + NADPH + H+ (R05680, EC 1.1.1.261). Catalysed by glycerol-1-phosphate dehydrogenase [NAD(P)+]: Thexy_0559.
* sn-Glycerol 3-phosphate <=> Glycerone phosphate. sn-Glycerol 3-phosphate + NADP+ <=> Glycerone phosphate + NADPH + H+ (R00844, EC 1.1.1.94). Catalysed by glycerol-3-phosphate dehydrogenase (NAD(P)+): Thexy_1090.
* sn-Glycerol 3-phosphate <=> Glycerone phosphate. sn-Glycerol 3-phosphate + FAD <=> Glycerone phosphate + FADH2 (R00848, EC 1.1.5.3). Catalysed by glycerol-3-phosphate dehydrogenase: Thexy_0482.
* sn-Glycerol 3-phosphate => 1-Acyl-sn-glycerol 3-phosphate. Acyl phosphate + sn-Glycerol 3-phosphate <=> 1-Acyl-sn-glycerol 3-phosphate + Orthophosphate (R12241, EC 2.3.1.275). Catalysed by acyl phosphate:glycerol-3-phosphate acyltransferase: Thexy_1089, Thexy_0475.
* sn-Glycero-3-phosphoethanolamine => Ethanolamine + sn-Glycerol 3-phosphate. sn-Glycero-3-phosphoethanolamine + H2O <=> Ethanolamine + sn-Glycerol 3-phosphate (R01470, EC 3.1.4.46). Catalysed by glycerophosphoryl diester phosphodiesterase: Thexy_1094.
* CDP-diacylglycerol => Phosphatidylglycerophosphate. CDP-diacylglycerol + sn-Glycerol 3-phosphate <=> CMP + Phosphatidylglycerophosphate (R01801, EC 2.7.8.5). Catalysed by CDP-diacylglycerol---glycerol-3-phosphate 3-phosphatidyltransferase: Thexy_1269.
* CDP-diacylglycerol + Phosphatidylglycerol => Cardiolipin. Phosphatidylglycerol + CDP-diacylglycerol <=> Cardiolipin + CMP (R02030, EC 2.7.8.41). Catalysed by cardiolipin synthase (CMP-forming): Thexy_1689.

Compounds on the reference map, across all species:
Acyl-CoA; L-Serine; Acetaldehyde; sn-Glycerol 3-phosphate; Glycerone phosphate; Choline; Phosphatidylcholine; Ethanolamine; CDP-diacylglycerol; CDP-choline; Phosphatidylglycerol; Ethanolamine phosphate; Phosphatidylethanolamine; Phosphatidate; CDP-glycerol; CDP-ethanolamine; Choline phosphate; sn-Glycerol 1-phosphate; 1,2-Diacyl-sn-glycerol; sn-Glycero-3-phosphocholine; 1-Acyl-sn-glycerol 3-phosphate; 1-Phosphatidyl-D-myo-inositol; N-Methylethanolamine phosphate; sn-Glycero-3-phosphoethanolamine; Phosphatidyl-N-methylethanolamine; Acetylcholine; Phosphatidylserine; Acylglycerone phosphate; 1-Acylglycerophosphoinositol; L-Serine-phosphoethanolamine; Phosphatidylglycerophosphate; 2-Acyl-sn-glycerol 3-phosphate; 1-Acyl-sn-glycero-3-phosphocholine; 2-Acyl-sn-glycero-3-phosphocholine; Phosphatidyl-N-dimethylethanolamine; 1-Acyl-sn-glycero-3-phosphoethanolamine; 3-(O-Geranylgeranyl)-sn-glycerol 1-phosphate; 2,3-Bis-(O-geranylgeranyl)-sn-glycerol 1-phosphate; 2-Acyl-sn-glycero-3-phosphoethanolamine; 2-Acyl-sn-glycero-3-phosphoserine; Aminoacyl-phosphatidylglycerol; Cardiolipin; Triethanolamine; Diethanolamine; Phosphodimethylethanolamine; CDP-2,3-bis-(O-geranylgeranyl)-sn-glycerol; 1-Acyl-sn-glycero-3-phosphoserine; 1-Acyl-sn-glycero-3-phosphoglycerol; Monolysocardiolipin; Diacylglycerylhomoserine; Diacylglyceryl-N,N,N-trimethylhomoserine; 2,3-Bis-(O-geranylgeranyl)-sn-glycero-1-phospho-L-serine; 2,3-Bis-(O-phytanyl)-sn-glycerol 1-phosphate; Heptaprenylglyceryl phosphate; Heptaprenylglycerol; Diacetylheptaprenylglycerol

Related pathways:
* Glycolysis / Gluconeogenesis; Glycine, serine and threonine metabolism; Glycerolipid metabolism; Inositol phosphate metabolism; Pyruvate metabolism
